Pathway: Non-Stat, Jak dependent pathway
Species: Canis lupus familiaris
Database: Rat Genome Database Pathway Ontology annotations
Description: Those pathways dependent on activation by JAK kinases but independent of Stat proteins.
Identifier: PW:0000368
Parent terms: is a tyrosine-specific protein kinase mediated signaling pathway
Evidence codes: ISO sequence orthology

Genes annotated directly (2):
- JAK1 (Janus kinase 1): ISO PMID:12884916
- TYK2 (tyrosine kinase 2): ISO PMID:12884916
